Organism: Rattus norvegicus (translated from human by orthology)
Evidence: text mining, prediction, high-throughput screens or automatic expansion of pathway diagrams; not curated as such by hand

Text-mined or predicted regulation:
- Sp1 (Transcription factor Sp1) induces transcription of [this gene product] [ExTRI; PMID 10198359, 12714379]
- Sp3 induces transcription of [this gene product] [ExTRI; PMID 10198359, 12714379]
- Transcription factors without a cited paper, each regulates transcription of [this gene product]: A0A8I5ZMQ8, Egr1, Hnf4a [PAZAR, DoRothEA confidence D]; Myc [RegNetwork, TRED, DoRothEA confidence D]

Target: Clcn2
Identifier: P35525
Protein name: Chloride channel protein 2